One subsystem of AGORA2 Rubrobacter xylanophilus DSM 9941, a genome-scale metabolic model of Rubrobacter xylanophilus DSM 9941, version 2.01: 4 reactions and 4 genes.

1. (5-Glutamyl)-peptide:amino-acid 5-glutamyltransferase, EC 2.3.2.2
   L-3-Cyanoalanine + L-glutamate + H+ <=> gamma-Glutamyl-beta-cyanoalanine + H2O  (cytosol)
   Genes: RXYL_RS06445 or RXYL_RS01485
   MetaNetX MNXR74185

2. (5-Glutamyl)-peptide:amino-acid 5-glutamyltransferase, EC 2.3.2.2
   L-3-Cyanoalanine + L-glutamate + 2 H+ => gamma-Glutamyl-3-aminopropiononitrile + CO2 + H2O  (cytosol)
   Genes: RXYL_RS06445 or RXYL_RS01485
   MetaNetX MNXR79647

3. Alanyl Aminopeptidase (Cys-Gly), EC 3.4.11.1, 3.4.11.2, 3.4.11.23, 3.4.13.-, 3.4.13.18
   L-cysteinylglycine + H2O => L-cysteine + Glycine  (cytosol)
   Genes: RXYL_RS10710 or RXYL_RS05720
   Rhea 28786; KEGG R00899; MetaNetX MNXR95828

4. Gamma-glutamyltransferase, EC 2.3.2.2
   L-cysteinylglycine + L-glutamate => Reduced glutathione + H2O  (cytosol)
   Genes: RXYL_RS06445 or RXYL_RS01485
   MetaNetX MNXR31648

Subsystem: Glutathione metabolism